Th17 cell differentiation - Arvicanthis niloticus (African grass rat)
KEGG pathway anu04659
Organism: Arvicanthis niloticus (African grass rat) (Eukaryotes > Animals > Mammals > Rodents)
Genes are placed on KEGG's reference pathway by orthology. The organism may not use every step.
Class: Organismal Systems > Immune system

## Interactions and regulation (reference wiring, genes placed by orthology)
Il1b activates Il1r1/Il1rap.
Il1r1/Il1rap indirectly activates Mapk12 group (Mapk12, Mapk11, Mapk14, Mapk13) and Mtor.
Mtor indirectly induces expression of Irf4, Rorc and Rora.
Mapk12 group indirectly induces expression of Irf4, Rorc and Rora.
Tgfb1 activates Tgfbr1/Tgfbr2.
Tgfbr1/Tgfbr2 activates Smad2/Smad3/Smad4.
Smad2/Smad3/Smad4 induces expression of Rorc, Rora and Il23r/Il12rb1.
Il21 activates the complex of Jak1/Jak3 + Il21r/Il2rg.
Il6 activates the complex of Jak1/Jak2 + Il6r/Il6st.
Il23a activates the complex of Jak2 + Tyk2 + Il23r/Il12rb1.
Il21r/Il2rg activates Stat3.
Stat3 induces expression of Rorc, Rora, Hif1a, Il23r/Il12rb1, Il17a, Il17f, Il21 and Il22.
Il6r/Il6st activates Stat3.
Il23r/Il12rb1 activates Stat3.
Cd4 binds Lck.
Lck activates Zap70.
Zap70 activates Lat.
Lat activates Plcg1.
Lat indirectly activates Mapk3/Mapk1, Mapk12 group and Mapk8/Mapk9.
Plcg1 activates D-myo-Inositol 1,4,5-trisphosphate and Diacylglycerol.
Diacylglycerol activates Prkcq.
Mapk12 group activates Jun by phosphorylation.
Mapk3/Mapk1 activates Fos by phosphorylation.
Mapk8/Mapk9 activates Jun by phosphorylation.
Calcium cation activates Ppp3cb group (Ppp3cb, Ppp3cc, Ppp3ca, Ppp3r2, Ppp3r1, 117701820 [PPP3R]).
Ppp3cb group activates Nfatc2/Nfatc1/Nfatc3 by dephosphorylation.
Nfatc2/Nfatc1/Nfatc3 induces expression of Il17a, Il17f, Il21 and Il22.
The complex of Hsp90aa1 group (Hsp90aa1, Hsp90ab1, 117694347 [HSP90A], 117695077 [HSP90A], 117721709 [HSP90A]) + Ahr indirectly activates Il17a, Il17f, Il21 and Il22.
The complex of Rorc + Rora induces expression of Il17a, Il17f, Il21 and Il22.
The complex of Cd3e + Cd3g + Cd3d + Cd247 binds Zap70.
Chuk group (Chuk, Ikbkb, Ikbkg, 117701914 [IKBKA]) phosphorylates Nfkbib/Nfkbia/Nfkbie.
Il4 activates the complex of Jak1/Jak3 + Il4r/Il2rg.
Il4r/Il2rg activates Stat6.
Stat6 induces expression of Gata3.
Gata3 represses expression of Rorc.
Il27/Ebi3 activates the complex of Jak1/Jak2 + Tyk2.
Ifng activates the complex of Jak1/Jak2 + Ifngr1/Ifngr2.
Ifngr1/Ifngr2 activates Stat1.
Stat1 induces expression of Tbx21.
Tbx21 inhibits Runx1.
Runx1 induces expression of Rorc.
Smad2/Smad3/Smad4 induces expression of Foxp3.
Il2 activates the complex of Jak1/Jak3 + Il2ra/Il2rb/Il2rg.
Retinoate indirectly activates the complex of Rara + Rxra/Rxrb/Rxrg.
The complex of Rara + Rxra/Rxrb/Rxrg induces expression of Foxp3.
Il2ra/Il2rb/Il2rg activates 117710476 [STAT5A]/117710053 [STAT5B].
117710476 [STAT5A]/117710053 [STAT5B] induces expression of Foxp3.
Foxp3 binds Runx1.
Foxp3 inhibits Rorc.
Rorc induces expression of Il17a, Il17f, Il21 and Il22.

## Genes
Plcg1 (117703352): 1-phosphatidylinositol 4,5-bisphosphate phosphodiesterase gamma-1 [K01116; EC 3.1.4.11]
Nfkb1 (117707042): nuclear factor NF-kappa-B p105 subunit isoform X1 [K02580]
Nfkbib (117694422): NF-kappa-B inhibitor beta isoform X1 [K02581]
117694347: LOW QUALITY PROTEIN: heat shock protein HSP 90-beta-like [K04079]
117695077: LOW QUALITY PROTEIN: heat shock protein HSP 90-beta-like [K04079]
Hsp90aa1 (117697557): heat shock protein HSP 90-alpha [K04079]
117721709: heat shock protein HSP 90-beta-like [K04079]
Hsp90ab1 (117722670): heat shock protein HSP 90-beta [K04079]
Hsp90aa1 (143436766): heat shock protein HSP 90-alpha [K04079]
Ppp3cb (117705132): serine/threonine-protein phosphatase 2B catalytic subunit beta isoform isoform X1 [K04348; EC 3.1.3.16]
Ppp3cc (117705334): serine/threonine-protein phosphatase 2B catalytic subunit gamma isoform isoform X1 [K04348; EC 3.1.3.16]
Ppp3ca (117706625): serine/threonine-protein phosphatase 2B catalytic subunit alpha isoform isoform X1 [K04348; EC 3.1.3.16]
Mapk3 (117693439): mitogen-activated protein kinase 3 [K04371; EC 2.7.11.24]
Mapk1 (117717711): mitogen-activated protein kinase 1 [K04371; EC 2.7.11.24]
Fos (117697448): proto-oncogene c-Fos [K04379]
Fos (143436951): protein c-Fos [K04379]
Il1r1 (117722628): interleukin-1 receptor type 1 [K04386]
Tgfbr2 (117693333): TGF-beta receptor type-2 isoform X1 [K04388; EC 2.7.11.30]
Mapk8 (117705037): mitogen-activated protein kinase 8 isoform X1 [K04440; EC 2.7.11.24]
Mapk9 (117709966): mitogen-activated protein kinase 9 isoform X1 [K04440; EC 2.7.11.24]
Mapk12 (117718601): mitogen-activated protein kinase 12 isoform X1 [K04441; EC 2.7.11.24]
Mapk11 (117718602): mitogen-activated protein kinase 11 [K04441; EC 2.7.11.24]
Mapk14 (117724304): mitogen-activated protein kinase 14 isoform X1 [K04441; EC 2.7.11.24]
Mapk13 (117724423): mitogen-activated protein kinase 13 [K04441; EC 2.7.11.24]
Nfatc1 (117719854): nuclear factor of activated T-cells, cytoplasmic 1 isoform X1 [K04446]
Jak2 (117713084): tyrosine-protein kinase JAK2 [K04447; EC 2.7.10.2]
Jun (117709069): transcription factor AP-1 [K04448]
117701914: inhibitor of nuclear factor kappa-B kinase subunit alpha-like [K04467; EC 2.7.11.10]
Chuk (117712831): inhibitor of nuclear factor kappa-B kinase subunit alpha isoform X1 [K04467; EC 2.7.11.10]
Smad2 (117719725): mothers against decapentaplegic homolog 2 isoform X1 [K04500]
Smad4 (117719590): mothers against decapentaplegic homolog 4 [K04501]
Il1b (117704054): interleukin-1 beta isoform X1 [K04519]
Tgfbr1 (117708549): TGF-beta receptor type-1 isoform X1 [K04674; EC 2.7.11.30]
Ifng (117696651): interferon gamma [K04687]
Ifng (143435727): interferon gamma [K04687]
Stat3 (117710477): signal transducer and activator of transcription 3 isoform X1 [K04692]
Il1rap (117718055): interleukin-1 receptor accessory protein isoform X1 [K04723]
Nfkbia (117717335): NF-kappa-B inhibitor alpha [K04734]
Rela (117722582): transcription factor p65 [K04735]
Il6r (117707604): interleukin-6 receptor subunit alpha [K05055]
Il6st (117723760): interleukin-6 receptor subunit beta isoform X1 [K05060]
Il12rb1 (117721951): interleukin-12 receptor subunit beta-1 [K05063]
Il23r (117714627): interleukin-23 receptor [K05065]
Il2ra (117714153): interleukin-2 receptor subunit alpha [K05068]
Il2rb (117719030): interleukin-2 receptor subunit beta isoform X1 [K05069]
Il2rg (117694639): cytokine receptor common subunit gamma isoform X1 [K05070]
Il4r (117721253): interleukin-4 receptor subunit alpha isoform X1 [K05071]
Il21r (117719392): interleukin-21 receptor [K05075]
Ifngr1 (117701112): interferon gamma receptor 1 [K05132]
Ifngr1 (143441018): interferon gamma receptor 1 [K05132]
Ifngr2 (117718220): interferon gamma receptor 2 [K05133]
Il6 (117720807): interleukin-6 [K05405]
Il23a (117696811): interleukin-23 subunit alpha [K05426]
Il2 (117707066): interleukin-2 [K05429]
Il4 (117710319): interleukin-4 [K05430]
Il21 (117707876): interleukin 21 [K05434]
Il22 (117696663): interleukin-22 [K05445]
Il22 (143435725): interleukin 22 [K05445]
Il17a (117722669): interleukin-17A [K05489]
Il17f (117722679): interleukin 17F [K05494]
Lck (117708651): LOW QUALITY PROTEIN: tyrosine-protein kinase Lck [K05856; EC 2.7.10.2]
Nfkbie (117722156): NF-kappa-B inhibitor epsilon isoform X1 [K05872]
117701820: serine/threonine-protein phosphatase 2B regulatory subunit [K06268]
Ppp3r2 (117709539): calcineurin subunit B type 2 [K06268]
Ppp3r1 (117712605): calcineurin subunit B type 1 [K06268]
Cd3d (117699353): T-cell surface glycoprotein CD3 delta chain [K06450]
Cd3d (143439107): T-cell surface glycoprotein CD3 delta chain [K06450]
Cd3e (117699427): T-cell surface glycoprotein CD3 epsilon chain [K06451]
Cd3e (143439108): T-cell surface glycoprotein CD3 epsilon chain [K06451]
Cd3g (117699390): T-cell surface glycoprotein CD3 gamma chain [K06452]
Cd247 (117716585): T-cell surface glycoprotein CD3 zeta chain isoform X1 [K06453]
Cd4 (117715411): T-cell surface glycoprotein CD4 [K06454]
117724116: class II histocompatibility antigen, M alpha chain [K06752]
117724153: rano class II histocompatibility antigen, D-1 beta chain-like isoform X1 [K06752]
117724155: H-2 class II histocompatibility antigen, I-E beta chain [K06752]
117724265: HLA class II histocompatibility antigen, DP beta 1 chain-like [K06752]
117724266: rano class II histocompatibility antigen, B-1 beta chain-like [K06752]
117724267: H-2 class II histocompatibility antigen, E-U alpha chain [K06752]
117724439: H-2 class II histocompatibility antigen, E-U alpha chain-like [K06752]
117724491: HLA class II histocompatibility antigen, DO alpha chain [K06752]
117724498: RLA class II histocompatibility antigen, DP alpha-1 chain [K06752]
117724568: H-2 class II histocompatibility antigen, I-E alpha chain-like [K06752]
117724845: class II histocompatibility antigen, M beta 1 chain [K06752]
117724929: HLA class II histocompatibility antigen, DO beta chain [K06752]
117724945: H-2 class II histocompatibility antigen, A beta chain [K06752]
117724946: H-2 class II histocompatibility antigen, A-R alpha chain-like [K06752]
Mtor (117709409): serine/threonine-protein kinase mTOR [K07203; EC 2.7.11.1]
Ikbkb (117721547): inhibitor of nuclear factor kappa-B kinase subunit beta isoform X3 [K07209; EC 2.7.11.10]
Ikbkg (117695513): NF-kappa-B essential modulator isoform X1 [K07210]
Zap70 (117722384): tyrosine-protein kinase ZAP-70 [K07360; EC 2.7.10.2]
Lat (117693614): linker for activation of T-cells family member 1 [K07362]
Hif1a (117697105): hypoxia-inducible factor 1-alpha isoform X1 [K08268]
Hif1a (143437099): hypoxia-inducible factor 1-alpha isoform X1 [K08268]
Runx1 (117717806): runt-related transcription factor 1 isoform X1 [K08367]
Rxra (117703056): retinoic acid receptor RXR-alpha [K08524]
Rxrb (117724480): retinoic acid receptor RXR-beta isoform X1 [K08525]
Rxrg (117716555): retinoic acid receptor RXR-gamma isoform X1 [K08526]
Rara (117710620): retinoic acid receptor alpha isoform X1 [K08527]
Rora (117699862): nuclear receptor ROR-alpha isoform X1 [K08532]
Rora (143439721): nuclear receptor ROR-alpha isoform X1 [K08532]
Rorc (117707774): nuclear receptor ROR-gamma isoform X2 [K08534]
Ahr (117717235): aryl hydrocarbon receptor [K09093]
Irf4 (117714290): interferon regulatory factor 4 isoform X2 [K09445]
Foxp3 (117694619): forkhead box protein P3 [K10163]
Tbx21 (117711421): T-box transcription factor TBX21 [K10166]
Jak1 (117709127): tyrosine-protein kinase JAK1 [K11217; EC 2.7.10.2]
Jak3 (117721499): tyrosine-protein kinase JAK3 isoform X1 [K11218; EC 2.7.10.2]
Tyk2 (117713684): non-receptor tyrosine-protein kinase TYK2 [K11219; EC 2.7.10.2]
Stat1 (117705244): signal transducer and activator of transcription 1-alpha/beta [K11220]
117710476: signal transducer and activator of transcription 5A [K11223]
117710053: signal transducer and activator of transcription 5B [K11224]
Stat6 (117696860): signal transducer and activator of transcription 6 [K11225]
Stat6 (143436317): signal transducer and activator of transcription 6 [K11225]
Tgfb1 (117713589): transforming growth factor beta-1 proprotein [K13375]
Nfatc2 (117703908): nuclear factor of activated T-cells, cytoplasmic 2 isoform X1 [K17332]
Nfatc3 (117723386): nuclear factor of activated T-cells, cytoplasmic 3 [K17333]
Gata3 (117713816): trans-acting T-cell-specific transcription factor GATA-3 isoform X1 [K17895]
Prkcq (117714103): protein kinase C theta type [K18052; EC 2.7.11.13]
Il27 (117695893): interleukin 27 subunit alpha [K22629]
Smad3 (117699022): mothers against decapentaplegic homolog 3 isoform X1 [K23605]
Smad3 (143439397): mothers against decapentaplegic homolog 3 [K23605]
Ebi3 (117706276): interleukin 27 subunit beta [K24476]
